Organism: Tyto alba. Proteins placed by automatic annotation (unreviewed entries).

Member: gluconokinase (EC 2.7.1.12). Genes: N341_01541 (A0A093FZR0)
  D-gluconate + ATP = 6-phospho-D-gluconate + ADP + H(+) [RHEA:19433]

Pathway: D-gluconate degradation (carbohydrate acid metabolism) in Tyto alba.
